Vesicle trafficking > post-Golgi trafficking > clathrin coated vesicle (CCV) machinery > AP-4 vacuole cargo adaptor complex > large subunit epsilon (AP4E)
Punica granatum, MapMan bin assignment (PLAZA 5.0)

Identifier: 22.3.1.5.1
Parent bin: Vesicle trafficking > post-Golgi trafficking > clathrin coated vesicle (CCV) machinery > AP-4 vacuole cargo adaptor complex

Genes assigned to this bin (1):
- PGR031G1573
